Bacterial secretion system - Pseudomonas asgharzadehiana
KEGG pathway pasg03070
Organism: Pseudomonas asgharzadehiana (Prokaryotes > Bacteria > other Gammaproteobacteria > Pseudomonas)
The steps and any description are KEGG's general ones. This genome's genes are matched to them by orthology.
Class: Environmental Information Processing > Membrane transport

Gram-negative bacteria secrete a wide range of proteins whose functions include biogenesis of organelles, such as pilli and flagella, nutrient acquisition, virulence, and efflux of drugs and other toxins. Six distinct secretion systems have been shown to mediate protein export through the inner and outer membranes of Gram-negative bacteria. These pathways are highly conserved throughout the Gram-negative bacterial species. In Gram-positive bacteria, secreted proteins are commonly translocated across the single membrane by the Sec pathway or the two-arginine (Tat) pathway.

## Genes
- KSS96_17940: TolC family protein [K12340]
- KSS96_03395: TolC family outer membrane protein [K12340]
- sctC (KSS96_04405): type III secretion system outer membrane ring subunit SctC [K03219]
- KSS96_04350: TyeA family type III secretion system gatekeeper subunit [K04058]
- sctJ (KSS96_04425): type III secretion inner membrane ring lipoprotein SctJ [K03222]
- sctR (KSS96_04385): type III secretion system export apparatus subunit SctR [K03226]
- sctS (KSS96_04390): type III secretion system export apparatus subunit SctS [K03227]
- sctT (KSS96_04395): type III secretion system export apparatus subunit SctT [K03228]
- sctU (KSS96_04400): type III secretion system export apparatus subunit SctU [K03229]
- sctV (KSS96_04355): type III secretion system export apparatus subunit SctV [K03230]
- KSS96_04365: FliI/YscN family ATPase [K03224; EC 7.4.2.8]
- KSS96_04380: FliM/FliN family flagellar motor switch protein [K03225]
- sctL (KSS96_04415): type III secretion system stator protein SctL [K03223]
- gspD (KSS96_18910): type II secretion system secretin GspD [K02453]
- gspD (KSS96_12645): type II secretion system secretin GspD [K02453]
- KSS96_12615: general secretion pathway protein GspC [K02452]
- gspF (KSS96_18955): type II secretion system inner membrane protein GspF [K02455]
- gspF (KSS96_12655): type II secretion system inner membrane protein GspF [K02455]
- gspG (KSS96_18950): type II secretion system major pseudopilin GspG [K02456]
- gspG (KSS96_12625): type II secretion system major pseudopilin GspG [K02456]
- KSS96_18945: prepilin-type N-terminal cleavage/methylation domain-containing protein [K02457]
- gspH (KSS96_12610): type II secretion system minor pseudopilin GspH [K02457]
- KSS96_18940: prepilin-type N-terminal cleavage/methylation domain-containing protein [K02458]
- gspI (KSS96_12620): type II secretion system minor pseudopilin GspI [K02458]
- KSS96_18935: prepilin-type N-terminal cleavage/methylation domain-containing protein [K02459]
- KSS96_12605: type II secretion system protein J [K02459]
- KSS96_18930: general secretion pathway protein GspK [K02460]
- gspK (KSS96_12630): type II secretion system minor pseudopilin GspK [K02460]
- KSS96_18925: PilN domain-containing protein [K02461]
- KSS96_12635: type II secretion system protein GspL [K02461]
- KSS96_18920: general secretion pathway protein GspM [K02462]
- KSS96_12640: type II secretion system protein M [K02462]
- gspE (KSS96_18960): type II secretion system ATPase GspE [K02454; EC 7.4.2.8]
- KSS96_27420: GspE/PulE family protein [K02454; EC 7.4.2.8]
- gspE (KSS96_12650): type II secretion system ATPase GspE [K02454; EC 7.4.2.8]
- secD (KSS96_23585): protein translocase subunit SecD [K03072]
- secF (KSS96_23580): protein translocase subunit SecF [K03074]
- secE (KSS96_25850): preprotein translocase subunit SecE [K03073]
- secG (KSS96_24375): preprotein translocase subunit SecG [K03075]
- secY (KSS96_25685): preprotein translocase subunit SecY [K03076]
- yajC (KSS96_23590): preprotein translocase subunit YajC [K03210]
- yidC (KSS96_00870): membrane protein insertase YidC [K03217]
- secA (KSS96_22910): preprotein translocase subunit SecA [K03070; EC 7.4.2.8]
- ftsY (KSS96_27040): signal recognition particle-docking protein FtsY [K03110]
- secB (KSS96_02625): protein-export chaperone SecB [K03071]
- ffh (KSS96_23300): signal recognition particle protein [K03106; EC 3.6.5.4]
- KSS96_02840: twin-arginine translocase TatA/TatE family subunit [K03116]
- tatB (KSS96_02835): Sec-independent protein translocase protein TatB [K03117]
- tatC (KSS96_02830): twin-arginine translocase subunit TatC [K03118]
- KSS96_00340: type VI secretion system tip protein VgrG [K11904]
- vgrG (KSS96_10250): type VI secretion system tip protein VgrG [K11904]
- vgrG (KSS96_15070): type VI secretion system tip protein VgrG [K11904]
- KSS96_00315: type VI secretion system tube protein Hcp [K11903]
- KSS96_13355: Hcp family type VI secretion system effector [K11903]
- tssJ (KSS96_00290): type VI secretion system lipoprotein TssJ [K11906]
- tssJ (KSS96_13405): type VI secretion system lipoprotein TssJ [K11906]
- tssM (KSS96_00275): type VI secretion system membrane subunit TssM [K11891]
- tssM (KSS96_13420): type VI secretion system membrane subunit TssM [K11891]
- KSS96_00280: DotU family type VI secretion system protein [K11892]
- icmH (KSS96_13415): type IVB secretion system protein IcmH/DotU [K11892]
- tssH (KSS96_00335): type VI secretion system ATPase TssH [K11907]
- KSS96_13390: AAA family ATPase [K11907]
- KSS96_00260: serine/threonine-protein kinase [K11912; EC 2.7.11.1]
- tagH (KSS96_00295): type VI secretion system-associated FHA domain protein TagH [K11913]
- KSS96_00265: protein phosphatase 2C domain-containing protein [K11915; EC 3.1.3.16]
- KSS96_13425: serine/threonine-protein phosphatase [K11915; EC 3.1.3.16]
